Organism: Geomonas silvestris. Proteins placed by automatic annotation (unreviewed entries).

Sub-pathway: sirohydrochlorin from precorrin-2
Step 1 of 1: precorrin-2 dehydrogenase (EC 1.3.1.76). Genes: cysG (GMST_19760, A0A6V8MI20)
  precorrin-2 + NAD(+) = sirohydrochlorin + NADH + 2 H(+) [RHEA:15613]

Not placed at a step:
Other members. Genes: hemD (GMST_19800, A0A6V8MI30)

Pathway: siroheme biosynthesis (porphyrin-containing compound metabolism) in Geomonas silvestris.
